One subsystem of EMBL GEMs Bacillus farraginis DSM 16013, a genome-scale metabolic model of Bacillus farraginis DSM 16013: 20 reactions and 30 genes.
The model file names no subsystems; reactions are grouped by the subsystem or pathway that their identifiers have in BiGG, VMH, KEGG or MetaCyc, so a group may be only a fragment of its pathway.

1. Alcohol dehydrogenase (ethanol, NADP), EC 1.1.1.1, 1.1.1.184, 1.1.1.2
   Ethanol + NADP+ <-> Acetaldehyde + H+ + NADPH  (cytosol)
   Genes: WP_058005203.1

2. Enolase, EC 4.2.1.11
   D-Glycerate 2-phosphate <-> H2O + Phosphoenolpyruvate  (cytosol)
   Genes: WP_058002853.1

3. Pyruvate kinase, EC 2.7.1.40
   ADP + H+ + Phosphoenolpyruvate -> ATP + Pyruvate  (cytosol)
   Genes: WP_058003875.1 or WP_058006646.1

4. L-lactate dehydrogenase, EC 1.1.1.27
   L-Lactate + NAD+ <-> H+ + NADH + Pyruvate  (cytosol)
   Genes: WP_058005109.1

5. Pyruvate dehydrogenase, EC 2.3.1.12
   CoA + NAD+ + Pyruvate -> Acetyl-CoA + CO2 + NADH  (cytosol)
   Genes: (WP_058002497.1 and WP_058002498.1 and WP_058003417.1) or (WP_058002496.1 and WP_058002497.1 and WP_058002498.1 and WP_058002499.1)

6. Phosphoenolpyruvate synthase, EC 2.7.9.2
   ATP + H2O + Pyruvate -> AMP + 2 H+ + Phosphoenolpyruvate + Phosphate  (cytosol)
   Genes: WP_058006322.1

7. Glycine-cleavage complex, EC 1.8.1.4
   NAD+ + Dihydrolipolprotein -> H+ + NADH + Lipoylprotein  (cytosol)
   Genes: WP_058003417.1

8. Phosphoglycerate mutase, EC 5.4.2.12
   D-Glycerate 2-phosphate <-> 3-Phospho-D-glycerate  (cytosol)
   Genes: WP_058003251.1 or WP_058003568.1 or WP_058005180.1 or WP_058006873.1 or WP_083498379.1

9. Fructose-bisphosphate aldolase, EC 4.1.2.13
   D-Fructose 1,6-bisphosphate <-> Dihydroxyacetone phosphate + Glyceraldehyde 3-phosphate  (cytosol)
   Genes: WP_058005248.1

10. Triose-phosphate isomerase, EC 5.3.1.1
   Dihydroxyacetone phosphate <-> Glyceraldehyde 3-phosphate  (cytosol)
   Genes: WP_058002855.1

11. Glyceraldehyde-3-phosphate dehydrogenase, EC 1.2.1.59
   Glyceraldehyde 3-phosphate + NAD+ + Phosphate <-> 3-Phospho-D-glyceroyl phosphate + H+ + NADH  (cytosol)
   Genes: WP_058002857.1

12. Glyceraldehyde-3-phosphate dehydrogenase (NAD(P)+) (phosphorylating), EC 1.2.1.59
   3-Phospho-D-glyceroyl phosphate + H+ + NADPH -> Glyceraldehyde 3-phosphate + NADP+ + Phosphate  (cytosol)
   Genes: WP_058006634.1

13. Fructose-bisphosphatase, EC 3.1.3.11
   D-Fructose 1,6-bisphosphate + H2O -> D-Fructose 6-phosphate + Phosphate  (cytosol)
   Genes: WP_058005251.1

14. Phosphofructokinase, EC 2.7.1.11
   ATP + D-Fructose 6-phosphate -> ADP + D-Fructose 1,6-bisphosphate + H+  (cytosol)
   Genes: WP_058006647.1

15. Glucose-6-phosphate isomerase, EC 5.3.1.9
   D-Glucose 6-phosphate <-> D-Fructose 6-phosphate  (cytosol)
   Genes: WP_058002751.1

16. Glucose-6-phosphate phosphatase, EC 3.1.3.9
   D-Glucose 6-phosphate + H2O -> D-Glucose + Phosphate  (cytosol)
   Genes: WP_058006665.1

17. Hexokinase (D-glucose:ATP), EC 2.7.1.2
   ATP + D-Glucose -> ADP + D-Glucose 6-phosphate + H+  (cytosol)
   Genes: WP_058002179.1 or WP_058003626.1 or WP_058004684.1 or WP_058004890.1

18. Glycogen phosphorylase
   Glycogen + Phosphate -> D-Glucose 1-phosphate  (cytosol)

19. Glucose-1-phosphate adenylyltransferase, EC 2.7.7.27
   ATP + D-Glucose 1-phosphate + H+ -> ADPglucose + Diphosphate  (cytosol)
   Genes: WP_058006722.1

20. Glycogen synthase (ADPGlc), EC 2.4.1.21
   ADPglucose -> ADP + Glycogen + H+  (cytosol)
   Genes: WP_058002383.1

Genes: WP_058005203.1, WP_058002853.1, WP_058005248.1, WP_058005251.1, WP_058006665.1, WP_058002857.1, WP_058006634.1, WP_058003417.1, WP_058002383.1, WP_058006722.1, WP_058002179.1, WP_058003626.1, WP_058004684.1, WP_058004890.1, WP_058005109.1, WP_058002497.1, WP_058002498.1, WP_058002496.1, WP_058002499.1, WP_058006647.1, WP_058002751.1, WP_058003251.1, WP_058003568.1, WP_058005180.1, WP_058006873.1, WP_083498379.1, WP_058006322.1, WP_058003875.1, WP_058006646.1, WP_058002855.1

Subsystem: Glycolysis / Gluconeogenesis